Organism: Zoysia japonica ssp. nagirizaki
Source: MapMan bin assignment (PLAZA 5.0)

Genes assigned to this bin (2):
- Zjn_sc00050.1.g01410.1.sm.mkhc
- Zjn_sc00122.1.g00900.1.am.mkhc

MapMan bin: RNA biosynthesis > RNA polymerase II-dependent transcription > transcription co-activation > MEDIATOR complex > middle module > component MED10
Identifier: 15.3.4.4.2.4
Parent bin: RNA biosynthesis > RNA polymerase II-dependent transcription > transcription co-activation > MEDIATOR complex > middle module
